Nitrogen metabolism - Pseudomonas extremorientalis 1502IPR-01
KEGG pathway pext00910
Organism: Pseudomonas extremorientalis 1502IPR-01
Genes are placed on KEGG's reference pathway by orthology. The organism may not use every step.
Only part of this genome's gene assignments is listed here.
Class: Metabolism > Energy metabolism

[Reactions]
* L-Glutamate <=> Ammonia. L-Glutamate + NADP+ + H2O <=> 2-Oxoglutarate + Ammonia + NADPH + H+ (R00248, EC 1.4.1.13, 1.4.1.4). Catalysed by glutamate dehydrogenase (NADP+): gdhA (LUU92_24900); glutamate synthase (NADPH) large chain: gltB (LUU92_02220).
* L-Glutamine => L-Glutamate. 2 L-Glutamate + NADP+ <=> L-Glutamine + 2-Oxoglutarate + NADPH + H+ (R00114, EC 1.4.1.13). Catalysed by glutamate synthase (NADPH) large chain: gltB.

[Other genes on the map]
* LUU92_21440: NarK/NasA family nitrate transporter [K02575]
